Pathway: Galactose metabolism - Spiroplasma mirum ATCC 29335 SMCA
KEGG pathway smia00052
Organism: Spiroplasma mirum ATCC 29335 SMCA (Prokaryotes > Bacteria > Mycoplasmatota > Spiroplasma)
Projected from a reference pathway through KEGG orthologs, so not all of it need apply to this organism.
Class: Metabolism > Carbohydrate metabolism

[Reactions]
D-Tagatose 6-phosphate <=> D-Tagatose 1,6-bisphosphate. D-Tagatose 6-phosphate + ATP <=> D-Tagatose 1,6-bisphosphate + ADP (R03236, EC 2.7.1.11). Catalysed by 6-phosphofructokinase 1: P344_04170.
D-Tagatose 6-phosphate <=> D-Tagatose 1,6-bisphosphate. CTP + D-Tagatose 6-phosphate <=> CDP + D-Tagatose 1,6-bisphosphate (R03237, EC 2.7.1.11). Catalysed by 6-phosphofructokinase 1: P344_04170.
D-Tagatose 6-phosphate <=> D-Tagatose 1,6-bisphosphate. UTP + D-Tagatose 6-phosphate <=> UDP + D-Tagatose 1,6-bisphosphate (R03238, EC 2.7.1.11). Catalysed by 6-phosphofructokinase 1: P344_04170.
D-Tagatose 6-phosphate <=> D-Tagatose 1,6-bisphosphate. ITP + D-Tagatose 6-phosphate <=> IDP + D-Tagatose 1,6-bisphosphate (R03239, EC 2.7.1.11). Catalysed by 6-phosphofructokinase 1: P344_04170.
D-Glucose 1-phosphate <=> alpha-D-Glucose 6-phosphate (R00959, EC 5.4.2.2). Catalysed by phosphoglucomutase: P344_05870.
